Organism: Streptomyces pacificus. Proteins placed by automatic annotation (unreviewed entries).

Sub-pathway: L-seryl-tRNA(Sec) from L-serine and tRNA(Sec)
Step 1 of 1: serine--tRNA ligase (EC 6.1.1.11). Genes: serS (SCWH03_49510, A0A6A0B1W5)
  tRNA(Ser) + L-serine + ATP = L-seryl-tRNA(Ser) + AMP + diphosphate + H(+) [RHEA:12292]
  tRNA(Sec) + L-serine + ATP = L-seryl-tRNA(Sec) + AMP + diphosphate + H(+) [RHEA:42580]
Step 1 of 1: serine--tRNA ligase (EC 6.1.1.11). Genes: serS (SCWH03_10950, A0A6A0ARB5)
  tRNA(Sec) + L-serine + ATP = L-seryl-tRNA(Sec) + AMP + diphosphate + H(+) [RHEA:42580]
  tRNA(Ser) + L-serine + ATP = L-seryl-tRNA(Ser) + AMP + diphosphate + H(+) [RHEA:12292]

Pathway: selenocysteinyl-tRNA(Sec) biosynthesis (aminoacyl-trna biosynthesis) in Streptomyces pacificus.
